L-methionine biosynthesis via de novo pathway in Candidatus Galacturonatibacter soehngenii

Class: Amino-acid biosynthesis. Proteins placed by automatic annotation (unreviewed entries).

Sub-pathway: L-homoserine from L-aspartate
Step 1 of 3: aspartate kinase (EC 2.7.2.4). Genes: F7O84_06820 (A0A7V7UHL2)
  L-aspartate + ATP = 4-phospho-L-aspartate + ADP [RHEA:23776]
Step 3 of 3: homoserine dehydrogenase (EC 1.1.1.3). Genes: F7O84_18835 (A0A7V7UAN3)
  L-homoserine + NADP(+) = L-aspartate 4-semialdehyde + NADPH + H(+) [RHEA:15761]

Sub-pathway: L-methionine from L-homocysteine (MetH route)
Step 1 of 1: methionine synthase (EC 2.1.1.13). Genes: F7O84_02745 (A0A7V7UGT8)
  (6S)-5-methyl-5,6,7,8-tetrahydrofolate + L-homocysteine = (6S)-5,6,7,8-tetrahydrofolate + L-methionine [RHEA:11172]

Sub-pathway: O-acetyl-L-homoserine from L-homoserine
Step 1 of 1: homoserine O-acetyltransferase (EC 2.3.1.31). Genes: metA (F7O84_01905, A0A7V7QPE4)
  L-homoserine + acetyl-CoA = O-acetyl-L-homoserine + CoA [RHEA:13701]
